Gluconeogenesis in Aidingimonas halophila

Class: Carbohydrate biosynthesis. Proteins placed by automatic annotation (unreviewed entries).

Member: pyruvate, water dikinase (EC 2.7.9.2). Genes: SAMN05443545_105127 (A0A1H3B613)
  pyruvate + ATP + H2O = phosphoenolpyruvate + AMP + phosphate + 2 H(+) [RHEA:11364]
Member: glucose-6-phosphate isomerase (EC 5.3.1.9). Genes: pgi (SAMN05443545_101336, A0A1H2RKQ4), pgi (SAMN05443545_101467, A0A1H2S461)
  alpha-D-glucose 6-phosphate = beta-D-fructose 6-phosphate [RHEA:11816]
Member: triose-phosphate isomerase (EC 5.3.1.1). Genes: tpiA (SAMN05443545_103413, A0A1H2YB63), SAMN05443545_108132 (A0A1H3FUS5)
  D-glyceraldehyde 3-phosphate = dihydroxyacetone phosphate [RHEA:18585]
Member: phosphoenolpyruvate carboxykinase (ATP) (EC 4.1.1.49). Genes: pckA (SAMN05443545_101417, A0A1H2RWD1)
  oxaloacetate + ATP = phosphoenolpyruvate + ADP + CO2 [RHEA:18617]
